Organism: Brumimicrobium glaciale. Proteins placed by automatic annotation (unreviewed entries).

Sub-pathway: D-glyceraldehyde 3-phosphate and glycerone phosphate from D-glucose
Step 2 of 4: glucose-6-phosphate isomerase (EC 5.3.1.9). Genes: pgi (ERX46_10980, A0A4V1WFJ9)
  alpha-D-glucose 6-phosphate = beta-D-fructose 6-phosphate [RHEA:11816]
Step 3 of 4: 6-phosphofructokinase (EC 2.7.1.11). Genes: pfkA (ERX46_11150, A0A4Q4KKI3)
  beta-D-fructose 6-phosphate + ATP = beta-D-fructose 1,6-bisphosphate + ADP + H(+) [RHEA:16109]
Step 4 of 4: fructose-bisphosphate aldolase (EC 4.1.2.13). Genes: fbaA (ERX46_03005, A0A4V1WGA1)
  beta-D-fructose 1,6-bisphosphate = D-glyceraldehyde 3-phosphate + dihydroxyacetone phosphate [RHEA:14729]

Sub-pathway: D-glyceraldehyde 3-phosphate from glycerone phosphate
Step 1 of 1: triose-phosphate isomerase (EC 5.3.1.1). Genes: tpiA (ERX46_11790, A0A4Q4KHQ4)
  D-glyceraldehyde 3-phosphate = dihydroxyacetone phosphate [RHEA:18585]

Sub-pathway: pyruvate from D-glyceraldehyde 3-phosphate
Step 2 of 5: phosphoglycerate kinase (EC 2.7.2.3). Genes: pgk (ERX46_03225, A0A4V1WGA5)
  (2R)-3-phosphoglycerate + ATP = (2R)-3-phospho-glyceroyl phosphate + ADP [RHEA:14801]
Step 3 of 5: phosphoglycerate mutase (2,3-diphosphoglycerate-dependent) (EC 5.4.2.11); phosphoglycerate mutase (2,3-diphosphoglycerate-independent) (EC 5.4.2.12). Genes: gpmI (ERX46_03375, A0A4Q4KR80)
  (2R)-2-phosphoglycerate = (2R)-3-phosphoglycerate [RHEA:15901]
Step 4 of 5: phosphopyruvate hydratase (EC 4.2.1.11). Genes: eno (ERX46_03215, A0A4Q4KTF0)
  (2R)-2-phosphoglycerate = phosphoenolpyruvate + H2O [RHEA:10164]
Step 5 of 5: pyruvate kinase (EC 2.7.1.40). Genes: pyk (ERX46_02605, A0A4V1WG93)
  pyruvate + ATP = phosphoenolpyruvate + ADP + H(+) [RHEA:18157]

Pathway: glycolysis (carbohydrate degradation) in Brumimicrobium glaciale.
